Organism: Candidatus Dadabacteria bacterium, genome GCA_014075295.1 (Other_Bacteria); 3 of 7 orthologous groups of one pathway present.

- Dcd, dCTP deaminase (COG0717; EC 3.5.4.13): GKS04_02600 (QMU56066.1, 187 aa)
  dCTP + H2O + H(+) = dUTP + NH4(+)
- ThyX, Thymidylate synthase, FAD-dependent (COG1351; EC 2.1.1.148): GKS04_00050 (QMU55595.1, 481 aa)
  dUMP + (6R)-5,10-methylene-5,6,7,8-tetrahydrofolate + NADPH + H(+) = dTMP + (6S)-5,6,7,8-tetrahydrofolate + NADP(+)
- Tmk, Thymidylate kinase (COG0125; EC 2.7.4.9): GKS04_01905 (QMU55944.1, 219 aa)
  dTMP + ATP = dTDP + ADP
Not found in this genome: NrdD (COG1328), Dut (COG0756), Dut2 (COG4508), ThyA (COG0207)

Pathway or system: Thymidylate biosynthesis.
